Pyrimidine degradation in Candidatus Competibacteraceae bacterium

Genome GCA_016699715.1 (Gammaproteobacteria); 4 of 7 orthologous groups present.

- PncA, Ureidoacrylate amidohydrolase (COG1335; EC 3.5.1.110): IPM89_09090 (QQS53080.1, 181 aa), IPM89_09510 (QQS53160.1, 265 aa)
  (1) (Z)-3-ureidoacrylate + H2O + H(+) = (Z)-3-aminoacrylate + NH4(+) + CO2. (2) (Z)-2-methylureidoacrylate + H2O + H(+) = (Z)-2-methylaminoacrylate + NH4(+) + CO2
- RidA, Enamine deaminase RidA (COG0251; EC 3.5.99.10): IPM89_11400 (QQS53479.1, 128 aa)
  (1) 2-iminobutanoate + H2O = 2-oxobutanoate + NH4(+). (2) 2-iminopropanoate + H2O = pyruvate + NH4(+)
- NfnB, Malonic semialdehyde reductase (COG0778; EC 1.1.1.298): IPM89_00605 (QQS54409.1, 173 aa), IPM89_06530 (QQS55447.1, 306 aa), IPM89_11630 (QQS53520.1, 201 aa)
  3-hydroxypropanoate + NADP(+) = 3-oxopropanoate + NADPH + H(+)
- YdfG, 3-hydroxy acid dehydrogenase (COG4221; 1.1.1.298;EC 1.1.1.381): IPM89_06440 (QQS55431.1, 251 aa)
  3-hydroxypropanoate + NADP(+) = 3-oxopropanoate + NADPH + H(+); L-allo-threonine + NADP(+) = aminoacetone + CO2 + NADPH
Not found in this genome: SsuD (COG2141), RutF (COG1853), UraA (COG2233)
